A KEGG organism pathway
Organism: Xenorhabdus bovienii CS03 (Prokaryotes > Bacteria > Enterobacteria > Xenorhabdus)
The steps and any description are KEGG's general ones. This genome's genes are matched to them by orthology.

Reaction sequence 1
Step 1: L-Aspartate => 4-Phospho-L-aspartate. ATP + L-Aspartate <=> ADP + 4-Phospho-L-aspartate (R00480, EC 2.7.2.4). Catalysed by aspartate kinase: lysC (XBW1_4127); bifunctional aspartokinase / homoserine dehydrogenase 1: thrA (XBW1_1098); bifunctional aspartokinase / homoserine dehydrogenase 2: metL (XBW1_4628).
Step 2: 4-Phospho-L-aspartate => L-Aspartate 4-semialdehyde. L-Aspartate 4-semialdehyde + Orthophosphate + NADP+ <=> 4-Phospho-L-aspartate + NADPH + H+ (R02291, EC 1.2.1.11). Catalysed by aspartate-semialdehyde dehydrogenase: asd (XBW1_0012).
Step 3: L-Aspartate 4-semialdehyde <=> L-Homoserine. L-Homoserine + NAD+ <=> L-Aspartate 4-semialdehyde + NADH + H+ (R01773, EC 1.1.1.3). Catalysed by bifunctional aspartokinase / homoserine dehydrogenase 1: thrA; bifunctional aspartokinase / homoserine dehydrogenase 2: metL. Alternatively: L-Homoserine + NADP+ <=> L-Aspartate 4-semialdehyde + NADPH + H+ (R01775, EC 1.1.1.3). Catalysed by bifunctional aspartokinase / homoserine dehydrogenase 1: thrA; bifunctional aspartokinase / homoserine dehydrogenase 2: metL.
Step 4: L-Homoserine => O-Phospho-L-homoserine. ATP + L-Homoserine <=> ADP + O-Phospho-L-homoserine (R01771, EC 2.7.1.39). Catalysed by homoserine kinase: thrB (XBW1_1097).
Step 5: O-Phospho-L-homoserine => L-Threonine. O-Phospho-L-homoserine + H2O <=> L-Threonine + Orthophosphate (R01466, EC 4.2.3.1). Catalysed by threonine synthase: thrC (XBW1_1096).

Reaction sequence 2
Step 1: 3-Phospho-D-glycerate <=> 3-Phosphonooxypyruvate. 3-Phospho-D-glycerate + NAD+ <=> 3-Phosphonooxypyruvate + NADH + H+ (R01513, EC 1.1.1.95). Catalysed by D-3-phosphoglycerate dehydrogenase / 2-oxoglutarate reductase: serA (XBW1_3880).
Step 2: 3-Phosphonooxypyruvate <=> O-Phospho-L-serine. O-Phospho-L-serine + 2-Oxoglutarate <=> 3-Phosphonooxypyruvate + L-Glutamate (R04173, EC 2.6.1.52). Catalysed by phosphoserine aminotransferase: serC (XBW1_3326).
Step 3: O-Phospho-L-serine => L-Serine. O-Phospho-L-serine + H2O <=> L-Serine + Orthophosphate (R00582, EC 3.1.3.3). Catalysed by phosphoserine phosphatase: serB (XBW1_1111).

Reaction sequence 3
Step 1: Choline => Betaine aldehyde. Choline + Acceptor <=> Betaine aldehyde + Reduced acceptor (R01025, EC 1.1.99.1). Catalysed by choline dehydrogenase: betA (XBW1_3663).
Step 2: Betaine aldehyde => Betaine. Betaine aldehyde + NAD+ + H2O <=> Betaine + NADH + 2 H+ (R02565, EC 1.2.1.8). Catalysed by betaine-aldehyde dehydrogenase: XBW1_0096, betB (XBW1_3662). Alternatively: Betaine aldehyde + NADP+ + H2O <=> Betaine + NADPH + 2 H+ (R02566, EC 1.2.1.8). Catalysed by betaine-aldehyde dehydrogenase: XBW1_0096, betB.

Reaction sequence 4
Step 1: Glycine + Lipoylprotein <=> [Protein]-S8-aminomethyldihydrolipoyllysine + CO2 (R03425, EC 1.4.4.2). Catalysed by glycine cleavage system P protein (glycine dehydrogenase): gcvP (XBW1_3871).
Step 2: [Protein]-S8-aminomethyldihydrolipoyllysine + Tetrahydrofolate <=> Dihydrolipoylprotein + 5,10-Methylenetetrahydrofolate + Ammonia (R04125, EC 2.1.2.10). Catalysed by glycine cleavage system T protein (aminomethyltransferase): gcvT (XBW1_3873).
Step 3: Dihydrolipoylprotein => Lipoylprotein. Dihydrolipoylprotein + NAD+ <=> Lipoylprotein + NADH + H+ (R03815, EC 1.8.1.4). Catalysed by dihydrolipoyl dehydrogenase: lpdA (XBW1_3889).
Step 4: From the substrate of step 2: Glycine + Tetrahydrofolate => Ammonia + 5,10-Methylenetetrahydrofolate. Glycine + Tetrahydrofolate + NAD+ <=> 5,10-Methylenetetrahydrofolate + Ammonia + CO2 + NADH + H+ (R01221, EC 1.4.1.27). Catalysed by glycine cleavage system P protein (glycine dehydrogenase): gcvP; dihydrolipoyl dehydrogenase: lpdA; glycine cleavage system T protein (aminomethyltransferase): gcvT; glycine cleavage system H protein: gcvH (XBW1_3872).

Reaction sequence 5
Step 1: L-Serine + L-Homocysteine => L-Cystathionine. L-Serine + L-Homocysteine <=> L-Cystathionine + H2O (R01290, EC 4.2.1.22). Catalysed by cystathionine beta-synthase: XBW1_3932.
Step 2: L-Cystathionine <=> L-Cysteine. L-Cystathionine + H2O <=> L-Cysteine + Ammonia + 2-Oxobutanoate (R01001, EC 4.4.1.1). Catalysed by cystathionine gamma-lyase: metC (XBW1_3931).

Further reactions
  Glycine <=> L-Serine. 5,10-Methylenetetrahydrofolate + Glycine + H2O <=> Tetrahydrofolate + L-Serine (R00945, EC 2.1.2.1). Catalysed by glycine hydroxymethyltransferase: glyA (XBW1_1771).
  L-Serine => Pyruvate. L-Serine <=> Pyruvate + Ammonia (R00220, EC 4.3.1.17, 4.3.1.19). Catalysed by L-serine dehydratase: sdaA (XBW1_2362); threonine dehydratase: ilvA (XBW1_4546).
  Glycine <=> L-2-Amino-3-oxobutanoic acid. Acetyl-CoA + Glycine <=> CoA + L-2-Amino-3-oxobutanoic acid (R00371, EC 2.3.1.29). Catalysed by glycine C-acetyltransferase: kbl (XBW1_4684).
  Glycine => Guanidinoacetate. L-Arginine + Glycine <=> L-Ornithine + Guanidinoacetate (R00565, EC 2.1.4.1). Catalysed by glycine amidinotransferase: gatm (XBW1_3292).
  L-Allothreonine => L-2-Amino-3-oxobutanoic acid. L-Allothreonine + NADP+ <=> L-2-Amino-3-oxobutanoic acid + NADPH + H+ (R10851, EC 1.1.1.381). Catalysed by 3-hydroxy acid dehydrogenase / malonic semialdehyde reductase: ydfG (XBW1_2076).
  L-Threonine => 2-Oxobutanoate. L-Threonine <=> 2-Oxobutanoate + Ammonia (R00996, EC 4.3.1.19). Catalysed by threonine dehydratase: ilvA.
  L-Threonine => L-2-Amino-3-oxobutanoic acid. L-Threonine + NAD+ <=> L-2-Amino-3-oxobutanoic acid + NADH + H+ (R01465, EC 1.1.1.103). Catalysed by threonine 3-dehydrogenase: tdh (XBW1_4683).
  L-Serine => L-Cysteine. L-Serine + Hydrogen sulfide <=> L-Cysteine + H2O (R00891, EC 4.2.1.22). Catalysed by cystathionine beta-synthase: XBW1_3932.
  L-Serine => Phosphatidylserine. CDP-diacylglycerol + L-Serine <=> CMP + Phosphatidylserine (R01800, EC 2.7.8.8). Catalysed by CDP-diacylglycerol---serine O-phosphatidyltransferase: pssA (XBW1_3617).
  L-Serine => L-Tryptophan. L-Serine + Indoleglycerol phosphate <=> L-Tryptophan + D-Glyceraldehyde 3-phosphate + H2O (R02722, EC 4.2.1.20). Catalysed by tryptophan synthase alpha chain: trpA (XBW1_2003); tryptophan synthase beta chain: trpB (XBW1_2004).
  D-Glycerate <=> Hydroxypyruvate. D-Glycerate + NAD+ <=> Hydroxypyruvate + NADH + H+ (R01388, EC 1.1.1.81). Catalysed by glyoxylate/hydroxypyruvate reductase: ghrA (XBW1_1923).
  D-Glycerate <=> Hydroxypyruvate. D-Glycerate + NADP+ <=> Hydroxypyruvate + NADPH + H+ (R01392, EC 1.1.1.79, 1.1.1.81). Catalysed by glyoxylate/hydroxypyruvate reductase: ghrA.
  D-Glycerate => 2-Phospho-D-glycerate. D-Glycerate + ATP <=> 2-Phospho-D-glycerate + ADP (R08572, EC 2.7.1.165). Catalysed by glycerate 2-kinase: glxK (XBW1_0475).
  2-Phospho-D-glycerate <=> 3-Phospho-D-glycerate (R01518, EC 5.4.2.11). Catalysed by 2,3-bisphosphoglycerate-dependent phosphoglycerate mutase: gpmA (XBW1_3477); 2,3-bisphosphoglycerate-dependent phosphoglycerate mutase: gpmB (XBW1_1103).

Compounds on the reference map, across all species
CO2; Ammonia; Pyruvate; Glycine; Glyoxylate; L-Aspartate; L-Serine; L-Tryptophan; L-Cysteine; Tetrahydrofolate; 2-Oxobutanoate; Choline; 5,10-Methylenetetrahydrofolate; Hydroxypyruvate; L-Threonine; 3-Phospho-D-glycerate; Sarcosine; D-Glycerate; L-Homoserine; Creatine; 5-Aminolevulinate; L-Aspartate 4-semialdehyde; Methylglyoxal; Betaine aldehyde; Guanidinoacetate; 2-Phospho-D-glycerate; Betaine; D-Serine; 1,3-Diaminopropane; O-Phospho-L-serine; N,N-Dimethylglycine; O-Phospho-L-homoserine; [Protein]-S8-aminomethyldihydrolipoyllysine; Aminoacetone; Lipoylprotein; L-Cystathionine; Phosphatidylserine; Dihydrolipoylprotein; 4-Phospho-L-aspartate; (R)-1-Aminopropan-2-ol; 3-Phosphonooxypyruvate; L-2,4-Diaminobutanoate; L-2-Amino-3-oxobutanoic acid; L-Allothreonine; Ectoine; N(gamma)-Acetyldiaminobutyrate; 5-Hydroxyectoine; N(alpha)-Acetyl-L-2,4-diaminobutyrate

This pathway is Glycine, serine and threonine metabolism - Xenorhabdus bovienii CS03.
KEGG pathway xbv00260
Class: Metabolism > Amino acid metabolism

Serine is derived from 3-phospho-D-glycerate, an intermediate of glycolysis, and glycine is derived from serine. Threonine is an essential amino acid, which animals cannot synthesize. In bacteria and plants, threonine is derived from aspartate.

Modules complete in this genome
  Serine biosynthesis, glycerate-3P => serine (M00020)
  Cysteine biosynthesis, homocysteine + serine => cysteine (M00338)
  Threonine biosynthesis, aspartate => homoserine => threonine (M00018)
  Betaine biosynthesis, choline => betaine (M00555)
  Glycine cleavage system (M00621)

Related pathways
  Glycolysis / Gluconeogenesis; Citrate cycle (TCA cycle); Purine metabolism; Alanine, aspartate and glutamate metabolism; Cysteine and methionine metabolism; Valine, leucine and isoleucine biosynthesis; Lysine biosynthesis; Arginine and proline metabolism; Cyanoamino acid metabolism; D-Amino acid metabolism; Glycerophospholipid metabolism; Sphingolipid metabolism; Pyruvate metabolism; Glyoxylate and dicarboxylate metabolism; Propanoate metabolism; Methane metabolism; Porphyrin metabolism; Sulfur metabolism
